Cagra.3545s0007 targets
Capsella grandiflora, PlantRegMap

Method: promoter motif matches that lie in conserved elements or pass the FunTFBS conservation filter

Targets with a functional binding site (FunTFBS) (17):
Cagra.0926s0055, Cagra.0914s0006, Cagra.4395s0055, Cagra.0914s0007, Cagra.14900s0001, Cagra.1891s0026, Cagra.1561s0065, Cagra.5118s0009, Cagra.5118s0049, Cagra.2236s0040, Cagra.4669s0004, Cagra.8559s0001, Cagra.7035s0004, Cagra.3501s0158, Cagra.0888s0006, Cagra.1707s0011, Cagra.3807s0048

Targets with a motif in a conserved element (56):
Cagra.0050s0103, Cagra.0096s0066, Cagra.0114s0044, Cagra.0202s0047, Cagra.0248s0106, Cagra.0402s0010, Cagra.0549s0004, Cagra.0666s0006, Cagra.0712s0028, Cagra.0712s0029, Cagra.0799s0021, Cagra.0897s0041, Cagra.0897s0064, Cagra.0914s0005, Cagra.1013s0047, Cagra.10445s0016, Cagra.1085s0075, Cagra.1189s0033, Cagra.1202s0005, Cagra.12206s0012, Cagra.1226s0003, Cagra.1226s0024, Cagra.1317s0002, Cagra.1398s0043, Cagra.1508s0044,
Cagra.1508s0045, Cagra.1508s0046, Cagra.1508s0173, Cagra.1508s0174, Cagra.1569s0002, Cagra.15822s0003, Cagra.1671s0206, Cagra.1671s0207, Cagra.1671s0341, Cagra.1704s0003, Cagra.1968s0128, Cagra.2026s0004, Cagra.2175s0005, Cagra.2350s0102, Cagra.2453s0007, Cagra.3166s0040, Cagra.3325s0008, Cagra.3346s0024, Cagra.3356s0072, Cagra.3359s0004, Cagra.3542s0001, Cagra.4031s0021, Cagra.4091s0031, Cagra.4395s0020, Cagra.4395s0162,
Cagra.4553s0006, Cagra.6119s0001, Cagra.7717s0005, Cagra.8005s0018, Cagra.8436s0004, Cagra.9063s0002
